Organism: Genlisea aurea. Proteins placed by automatic annotation (unreviewed entries).

Sub-pathway: CDP-diacylglycerol from sn-glycerol 3-phosphate
Step 2 of 3: 1-acylglycerol-3-phosphate O-acyltransferase (EC 2.3.1.51). Genes: M569_12713 (S8C5R4), M569_06122 (S8CN86)
  a 1-acyl-sn-glycero-3-phosphate + an acyl-CoA = a 1,2-diacyl-sn-glycero-3-phosphate + CoA [RHEA:19709]
Step 3 of 3: phosphatidate cytidylyltransferase (EC 2.7.7.41). Genes: M569_10808 (S8DLW9), M569_00293 (S8ENL8)
  a 1,2-diacyl-sn-glycero-3-phosphate + CTP + H(+) = a CDP-1,2-diacyl-sn-glycerol + diphosphate [RHEA:16229]

Not placed at a step:
Other members. Genes: M569_06720 (S8CLL6), M569_01754 (S8EAT5)

Pathway: CDP-diacylglycerol biosynthesis (phospholipid metabolism) in Genlisea aurea.
